# Rsa1.0_00275.1_g00012.1 targets (part 1 of 4)

Organism: Raphanus sativus
Source: PlantRegMap
Method: promoter motif matches that lie in conserved elements or pass the FunTFBS conservation filter

Targets with a functional binding site (FunTFBS) (820):
Rsa1.0_00324.1_g00015.1, Rsa1.0_02536.1_g00005.1, Rsa1.0_00533.1_g00003.1, Rsa1.0_01480.1_g00003.1, Rsa1.0_03318.1_g00004.1, Rsa1.0_00540.1_g00011.1, Rsa1.0_02392.1_g00001.1, Rsa1.0_00085.1_g00007.1, Rsa1.0_04512.1_g00002.1, Rsa1.0_00237.1_g00008.1, Rsa1.0_04154.1_g00002.1, Rsa1.0_03200.1_g00004.1, Rsa1.0_00002.1_g00034.1, Rsa1.0_03940.1_g00002.1, Rsa1.0_01530.1_g00006.1, Rsa1.0_01010.1_g00009.1, Rsa1.0_00336.1_g00011.1, Rsa1.0_00961.1_g00004.1, Rsa1.0_02231.1_g00003.1, Rsa1.0_00492.1_g00012.1, Rsa1.0_02684.1_g00002.1, Rsa1.0_01244.1_g00004.1, Rsa1.0_00226.1_g00017.1, Rsa1.0_00897.1_g00010.1, Rsa1.0_02903.1_g00004.1,
Rsa1.0_00059.1_g00030.1, Rsa1.0_00155.1_g00012.1, Rsa1.0_00047.1_g00036.1, Rsa1.0_00118.1_g00003.1, Rsa1.0_01339.1_g00002.1, Rsa1.0_02663.1_g00002.1, Rsa1.0_05267.1_g00001.1, Rsa1.0_00745.1_g00008.1, Rsa1.0_00129.1_g00018.1, Rsa1.0_00139.1_g00040.1, Rsa1.0_01986.1_g00004.1, Rsa1.0_00044.1_g00032.1, Rsa1.0_00571.1_g00014.1, Rsa1.0_00149.1_g00023.1, Rsa1.0_00417.1_g00020.1, Rsa1.0_01302.1_g00005.1, Rsa1.0_00234.1_g00022.1, Rsa1.0_03069.1_g00005.1, Rsa1.0_03116.1_g00001.1, Rsa1.0_00785.1_g00007.1, Rsa1.0_01142.1_g00002.1, Rsa1.0_00425.1_g00018.1, Rsa1.0_00107.1_g00050.1, Rsa1.0_00010.1_g00046.1, Rsa1.0_00855.1_g00007.1,
Rsa1.0_00105.1_g00018.1, Rsa1.0_01822.1_g00003.1, Rsa1.0_00129.1_g00019.1, Rsa1.0_01644.1_g00002.1, Rsa1.0_00086.1_g00015.1, Rsa1.0_04344.1_g00004.1, Rsa1.0_00058.1_g00034.1, Rsa1.0_00955.1_g00002.1, Rsa1.0_01274.1_g00006.1, Rsa1.0_00087.1_g00038.1, Rsa1.0_00500.1_g00003.1, Rsa1.0_05044.1_g00001.1, Rsa1.0_02561.1_g00002.1, Rsa1.0_00466.1_g00004.1, Rsa1.0_00068.1_g00012.1, Rsa1.0_01405.1_g00006.1, Rsa1.0_00416.1_g00010.1, Rsa1.0_01376.1_g00010.1, Rsa1.0_05074.1_g00001.1, Rsa1.0_00443.1_g00006.1, Rsa1.0_01065.1_g00009.1, Rsa1.0_00224.1_g00014.1, Rsa1.0_00342.1_g00008.1, Rsa1.0_05241.1_g00002.1, Rsa1.0_01595.1_g00006.1,
Rsa1.0_01286.1_g00010.1, Rsa1.0_00745.1_g00006.1, Rsa1.0_00079.1_g00055.1, Rsa1.0_03424.1_g00004.1, Rsa1.0_00190.1_g00016.1, Rsa1.0_00087.1_g00059.1, Rsa1.0_05771.1_g00003.1, Rsa1.0_00034.1_g00009.1, Rsa1.0_00262.1_g00011.1, Rsa1.0_00953.1_g00003.1, Rsa1.0_02869.1_g00006.1, Rsa1.0_00362.1_g00019.1, Rsa1.0_00094.1_g00026.1, Rsa1.0_00566.1_g00015.1, Rsa1.0_00356.1_g00016.1, Rsa1.0_00012.1_g00035.1, Rsa1.0_03087.1_g00005.1, Rsa1.0_00693.1_g00016.1, Rsa1.0_03304.1_g00004.1, Rsa1.0_01390.1_g00009.1, Rsa1.0_00542.1_g00014.1, Rsa1.0_05723.1_g00002.1, Rsa1.0_03044.1_g00002.1, Rsa1.0_00094.1_g00028.1, Rsa1.0_00068.1_g00019.1,
Rsa1.0_01346.1_g00003.1, Rsa1.0_00099.1_g00003.1, Rsa1.0_00201.1_g00033.1, Rsa1.0_05811.1_g00002.1, Rsa1.0_00198.1_g00004.1, Rsa1.0_00363.1_g00001.1, Rsa1.0_00674.1_g00004.1, Rsa1.0_00362.1_g00030.1, Rsa1.0_01302.1_g00008.1, Rsa1.0_00089.1_g00031.1, Rsa1.0_02313.1_g00005.1, Rsa1.0_06002.1_g00003.1, Rsa1.0_02479.1_g00003.1, Rsa1.0_00079.1_g00028.1, Rsa1.0_00464.1_g00004.1, Rsa1.0_05200.1_g00002.1, Rsa1.0_04489.1_g00003.1, Rsa1.0_00743.1_g00008.1, Rsa1.0_02505.1_g00002.1, Rsa1.0_02950.1_g00005.1, Rsa1.0_00324.1_g00014.1, Rsa1.0_00196.1_g00014.1, Rsa1.0_00487.1_g00004.1, Rsa1.0_00835.1_g00016.1, Rsa1.0_03762.1_g00003.1,
Rsa1.0_00322.1_g00007.1, Rsa1.0_03849.1_g00003.1, Rsa1.0_00831.1_g00001.1, Rsa1.0_03735.1_g00001.1, Rsa1.0_03378.1_g00001.1, Rsa1.0_00768.1_g00013.1, Rsa1.0_00677.1_g00011.1, Rsa1.0_02931.1_g00007.1, Rsa1.0_01069.1_g00004.1, Rsa1.0_00710.1_g00003.1, Rsa1.0_00381.1_g00003.1, Rsa1.0_02426.1_g00003.1, Rsa1.0_04210.1_g00002.1, Rsa1.0_05629.1_g00002.1, Rsa1.0_00060.1_g00019.1, Rsa1.0_00204.1_g00026.1, Rsa1.0_01699.1_g00008.1, Rsa1.0_00067.1_g00004.1, Rsa1.0_01061.1_g00008.1, Rsa1.0_01246.1_g00002.1, Rsa1.0_00124.1_g00026.1, Rsa1.0_01590.1_g00004.1, Rsa1.0_05110.1_g00002.1, Rsa1.0_03376.1_g00002.1, Rsa1.0_01104.1_g00018.1,
Rsa1.0_01929.1_g00005.1, Rsa1.0_00213.1_g00007.1, Rsa1.0_00192.1_g00016.1, Rsa1.0_05884.1_g00002.1, Rsa1.0_03743.1_g00004.1, Rsa1.0_00275.1_g00025.1, Rsa1.0_00834.1_g00002.1, Rsa1.0_00135.1_g00005.1, Rsa1.0_00119.1_g00014.1, Rsa1.0_00314.1_g00013.1, Rsa1.0_01094.1_g00014.1, Rsa1.0_03469.1_g00004.1, Rsa1.0_00707.1_g00020.1, Rsa1.0_01296.1_g00006.1, Rsa1.0_02321.1_g00002.1, Rsa1.0_00710.1_g00012.1, Rsa1.0_03592.1_g00005.1, Rsa1.0_05636.1_g00001.1, Rsa1.0_00060.1_g00029.1, Rsa1.0_00854.1_g00003.1, Rsa1.0_00456.1_g00018.1, Rsa1.0_00601.1_g00013.1, Rsa1.0_01525.1_g00007.1, Rsa1.0_00690.1_g00008.1, Rsa1.0_05560.1_g00003.1,
Rsa1.0_01299.1_g00010.1, Rsa1.0_00802.1_g00012.1, Rsa1.0_00427.1_g00005.1, Rsa1.0_00181.1_g00026.1, Rsa1.0_00870.1_g00008.1, Rsa1.0_00779.1_g00019.1, Rsa1.0_03703.1_g00001.1, Rsa1.0_02064.1_g00001.1, Rsa1.0_02266.1_g00004.1, Rsa1.0_00827.1_g00007.1, Rsa1.0_00913.1_g00003.1, Rsa1.0_00107.1_g00003.1, Rsa1.0_00124.1_g00031.1, Rsa1.0_00251.1_g00012.1, Rsa1.0_06134.1_g00001.1, Rsa1.0_00034.1_g00023.1, Rsa1.0_01301.1_g00003.1, Rsa1.0_01970.1_g00003.1, Rsa1.0_02927.1_g00002.1, Rsa1.0_00527.1_g00001.1, Rsa1.0_00045.1_g00064.1, Rsa1.0_00117.1_g00023.1, Rsa1.0_01185.1_g00014.1, Rsa1.0_00481.1_g00013.1, Rsa1.0_00211.1_g00022.1,
Rsa1.0_02133.1_g00004.1, Rsa1.0_00435.1_g00002.1, Rsa1.0_00124.1_g00030.1, Rsa1.0_02013.1_g00003.1, Rsa1.0_01716.1_g00005.1, Rsa1.0_02213.1_g00005.1, Rsa1.0_04374.1_g00003.1, Rsa1.0_00793.1_g00007.1, Rsa1.0_00039.1_g00032.1, Rsa1.0_00924.1_g00006.1, Rsa1.0_01647.1_g00008.1, Rsa1.0_00003.1_g00048.1, Rsa1.0_00340.1_g00032.1, Rsa1.0_00402.1_g00013.1, Rsa1.0_03169.1_g00002.1, Rsa1.0_03295.1_g00004.1, Rsa1.0_00395.1_g00018.1, Rsa1.0_00179.1_g00046.1, Rsa1.0_04441.1_g00004.1, Rsa1.0_00590.1_g00003.1, Rsa1.0_01185.1_g00015.1, Rsa1.0_00063.1_g00031.1, Rsa1.0_00027.1_g00029.1, Rsa1.0_03784.1_g00001.1, Rsa1.0_01026.1_g00002.1,
Rsa1.0_00476.1_g00015.1, Rsa1.0_01994.1_g00008.1, Rsa1.0_00380.1_g00007.1, Rsa1.0_00121.1_g00018.1, Rsa1.0_01880.1_g00006.1, Rsa1.0_00062.1_g00028.1, Rsa1.0_00640.1_g00009.1, Rsa1.0_00989.1_g00005.1, Rsa1.0_00079.1_g00038.1, Rsa1.0_03620.1_g00002.1, Rsa1.0_00025.1_g00054.1, Rsa1.0_00554.1_g00014.1, Rsa1.0_01512.1_g00004.1, Rsa1.0_02943.1_g00005.1, Rsa1.0_01262.1_g00002.1, Rsa1.0_00210.1_g00012.1, Rsa1.0_01293.1_g00003.1, Rsa1.0_00927.1_g00006.1, Rsa1.0_00354.1_g00013.1, Rsa1.0_00092.1_g00061.1, Rsa1.0_01472.1_g00007.1, Rsa1.0_00023.1_g00029.1, Rsa1.0_04225.1_g00001.1, Rsa1.0_01285.1_g00011.1, Rsa1.0_00784.1_g00004.1,
Rsa1.0_01627.1_g00002.1, Rsa1.0_02141.1_g00005.1, Rsa1.0_00112.1_g00031.1, Rsa1.0_00700.1_g00009.1, Rsa1.0_00653.1_g00016.1, Rsa1.0_00780.1_g00004.1, Rsa1.0_00224.1_g00002.1, Rsa1.0_00278.1_g00027.1, Rsa1.0_05549.1_g00002.1, Rsa1.0_01261.1_g00003.1, Rsa1.0_00607.1_g00010.1, Rsa1.0_00207.1_g00018.1, Rsa1.0_00096.1_g00027.1, Rsa1.0_02899.1_g00001.1, Rsa1.0_02000.1_g00004.1, Rsa1.0_01931.1_g00005.1, Rsa1.0_05134.1_g00004.1, Rsa1.0_05984.1_g00002.1, Rsa1.0_01082.1_g00001.1, Rsa1.0_00711.1_g00013.1, Rsa1.0_00224.1_g00029.1, Rsa1.0_00333.1_g00015.1, Rsa1.0_01263.1_g00007.1, Rsa1.0_00192.1_g00001.1, Rsa1.0_01969.1_g00003.1,
Rsa1.0_02964.1_g00003.1, Rsa1.0_00035.1_g00020.1, Rsa1.0_00362.1_g00013.1, Rsa1.0_05574.1_g00003.1, Rsa1.0_00016.1_g00089.1, Rsa1.0_00363.1_g00021.1, Rsa1.0_00039.1_g00021.1, Rsa1.0_02295.1_g00005.1, Rsa1.0_05496.1_g00001.1, Rsa1.0_00543.1_g00008.1, Rsa1.0_01647.1_g00002.1, Rsa1.0_02978.1_g00003.1, Rsa1.0_02846.1_g00003.1, Rsa1.0_02226.1_g00001.1, Rsa1.0_00153.1_g00004.1, Rsa1.0_02725.1_g00006.1, Rsa1.0_00028.1_g00032.1, Rsa1.0_03480.1_g00003.1, Rsa1.0_00476.1_g00016.1, Rsa1.0_03407.1_g00003.1, Rsa1.0_01376.1_g00008.1, Rsa1.0_01183.1_g00009.1, Rsa1.0_00627.1_g00007.1, Rsa1.0_00003.1_g00028.1, Rsa1.0_04757.1_g00001.1,
Rsa1.0_01994.1_g00009.1, Rsa1.0_00110.1_g00023.1, Rsa1.0_00374.1_g00021.1, Rsa1.0_03849.1_g00004.1, Rsa1.0_04426.1_g00002.1, Rsa1.0_00008.1_g00027.1, Rsa1.0_05559.1_g00002.1, Rsa1.0_00080.1_g00010.1, Rsa1.0_01632.1_g00002.1, Rsa1.0_00247.1_g00006.1, Rsa1.0_02220.1_g00005.1, Rsa1.0_02168.1_g00003.1, Rsa1.0_03762.1_g00004.1, Rsa1.0_00679.1_g00005.1, Rsa1.0_00323.1_g00019.1, Rsa1.0_00301.1_g00034.1, Rsa1.0_00111.1_g00013.1, Rsa1.0_01786.1_g00013.1, Rsa1.0_00017.1_g00014.1, Rsa1.0_02234.1_g00002.1, Rsa1.0_00596.1_g00001.1, Rsa1.0_00080.1_g00009.1, Rsa1.0_00678.1_g00019.1, Rsa1.0_03559.1_g00001.1, Rsa1.0_01430.1_g00012.1,
Rsa1.0_03979.1_g00001.1, Rsa1.0_00051.1_g00006.1, Rsa1.0_00010.1_g00044.1, Rsa1.0_00587.1_g00004.1, Rsa1.0_00494.1_g00011.1, Rsa1.0_00710.1_g00002.1, Rsa1.0_00199.1_g00022.1, Rsa1.0_00033.1_g00030.1, Rsa1.0_06344.1_g00001.1, Rsa1.0_02362.1_g00004.1, Rsa1.0_00023.1_g00027.1, Rsa1.0_04063.1_g00002.1, Rsa1.0_02227.1_g00001.1, Rsa1.0_03010.1_g00002.1, Rsa1.0_05462.1_g00001.1, Rsa1.0_01201.1_g00006.1, Rsa1.0_06600.1_g00004.1, Rsa1.0_01520.1_g00007.1, Rsa1.0_00281.1_g00006.1, Rsa1.0_04210.1_g00001.1, Rsa1.0_00162.1_g00002.1, Rsa1.0_03410.1_g00002.1, Rsa1.0_00493.1_g00015.1, Rsa1.0_01283.1_g00005.1, Rsa1.0_02232.1_g00003.1,
Rsa1.0_03191.1_g00005.1, Rsa1.0_00363.1_g00020.1, Rsa1.0_00105.1_g00002.1, Rsa1.0_05734.1_g00002.1, Rsa1.0_01990.1_g00008.1, Rsa1.0_05081.1_g00001.1, Rsa1.0_00094.1_g00029.1, Rsa1.0_02164.1_g00004.1, Rsa1.0_01989.1_g00006.1, Rsa1.0_01091.1_g00008.1, Rsa1.0_02115.1_g00003.1, Rsa1.0_01376.1_g00007.1, Rsa1.0_06578.1_g00002.1, Rsa1.0_04021.1_g00003.1, Rsa1.0_00503.1_g00006.1, Rsa1.0_00010.1_g00006.1, Rsa1.0_00060.1_g00018.1, Rsa1.0_06634.1_g00001.1, Rsa1.0_01162.1_g00010.1, Rsa1.0_03201.1_g00001.1, Rsa1.0_01124.1_g00010.1, Rsa1.0_06168.1_g00001.1, Rsa1.0_00402.1_g00017.1, Rsa1.0_00115.1_g00014.1, Rsa1.0_01204.1_g00009.1,
Rsa1.0_04134.1_g00001.1, Rsa1.0_00934.1_g00014.1, Rsa1.0_02120.1_g00005.1, Rsa1.0_01550.1_g00006.1, Rsa1.0_00047.1_g00004.1, Rsa1.0_00621.1_g00004.1, Rsa1.0_00578.1_g00006.1, Rsa1.0_00435.1_g00008.1, Rsa1.0_00027.1_g00056.1, Rsa1.0_01649.1_g00008.1, Rsa1.0_00112.1_g00019.1, Rsa1.0_03159.1_g00001.1, Rsa1.0_06065.1_g00002.1, Rsa1.0_03759.1_g00001.1, Rsa1.0_02074.1_g00005.1, Rsa1.0_00337.1_g00016.1, Rsa1.0_01283.1_g00002.1, Rsa1.0_00339.1_g00030.1, Rsa1.0_00070.1_g00011.1, Rsa1.0_03097.1_g00001.1, Rsa1.0_01739.1_g00003.1, Rsa1.0_00108.1_g00013.1, Rsa1.0_00373.1_g00006.1, Rsa1.0_00664.1_g00014.1, Rsa1.0_00349.1_g00004.1,
Rsa1.0_00571.1_g00021.1, Rsa1.0_02691.1_g00006.1, Rsa1.0_01230.1_g00003.1, Rsa1.0_00079.1_g00035.1, Rsa1.0_00840.1_g00001.1, Rsa1.0_03451.1_g00002.1, Rsa1.0_00435.1_g00020.1, Rsa1.0_03447.1_g00003.1, Rsa1.0_05656.1_g00002.1, Rsa1.0_01016.1_g00022.1, Rsa1.0_00513.1_g00014.1, Rsa1.0_01326.1_g00008.1, Rsa1.0_00080.1_g00011.1, Rsa1.0_06138.1_g00001.1, Rsa1.0_02522.1_g00003.1, Rsa1.0_00017.1_g00052.1, Rsa1.0_00253.1_g00020.1, Rsa1.0_00534.1_g00007.1, Rsa1.0_01551.1_g00001.1, Rsa1.0_00854.1_g00006.1, Rsa1.0_02950.1_g00001.1, Rsa1.0_00048.1_g00028.1, Rsa1.0_00410.1_g00016.1, Rsa1.0_01273.1_g00005.1, Rsa1.0_02910.1_g00001.1,
Rsa1.0_03282.1_g00005.1, Rsa1.0_02420.1_g00006.1, Rsa1.0_02141.1_g00004.1, Rsa1.0_00437.1_g00008.1, Rsa1.0_01025.1_g00002.1, Rsa1.0_01600.1_g00002.1, Rsa1.0_00304.1_g00008.1, Rsa1.0_01313.1_g00003.1, Rsa1.0_04191.1_g00002.1, Rsa1.0_06598.1_g00002.1, Rsa1.0_05386.1_g00004.1, Rsa1.0_02944.1_g00002.1, Rsa1.0_00596.1_g00007.1, Rsa1.0_02011.1_g00001.1, Rsa1.0_00798.1_g00010.1, Rsa1.0_00636.1_g00002.1, Rsa1.0_00219.1_g00010.1, Rsa1.0_03766.1_g00001.1, Rsa1.0_00947.1_g00004.1, Rsa1.0_00721.1_g00001.1, Rsa1.0_02251.1_g00002.1, Rsa1.0_01628.1_g00007.1, Rsa1.0_00044.1_g00030.1, Rsa1.0_00677.1_g00010.1, Rsa1.0_00051.1_g00008.1,
Rsa1.0_00387.1_g00007.1, Rsa1.0_02870.1_g00007.1, Rsa1.0_00100.1_g00008.1, Rsa1.0_06323.1_g00001.1, Rsa1.0_01883.1_g00006.1, Rsa1.0_01358.1_g00001.1, Rsa1.0_00853.1_g00003.1, Rsa1.0_02554.1_g00003.1, Rsa1.0_01469.1_g00004.1, Rsa1.0_01693.1_g00003.1, Rsa1.0_00044.1_g00045.1, Rsa1.0_01895.1_g00004.1, Rsa1.0_06931.1_g00001.1, Rsa1.0_00092.1_g00029.1, Rsa1.0_00211.1_g00016.1, Rsa1.0_00470.1_g00005.1, Rsa1.0_01419.1_g00017.1, Rsa1.0_03640.1_g00002.1, Rsa1.0_01803.1_g00001.1, Rsa1.0_00008.1_g00067.1, Rsa1.0_08048.1_g00001.1, Rsa1.0_04443.1_g00005.1, Rsa1.0_04026.1_g00002.1, Rsa1.0_03940.1_g00003.1, Rsa1.0_04673.1_g00004.1,
Rsa1.0_00961.1_g00008.1, Rsa1.0_00013.1_g00021.1, Rsa1.0_00169.1_g00017.1, Rsa1.0_00116.1_g00033.1, Rsa1.0_00351.1_g00006.1, Rsa1.0_02585.1_g00001.1, Rsa1.0_00961.1_g00011.1, Rsa1.0_00753.1_g00009.1, Rsa1.0_04436.1_g00001.1, Rsa1.0_05428.1_g00003.1, Rsa1.0_00253.1_g00028.1, Rsa1.0_02442.1_g00004.1, Rsa1.0_01282.1_g00002.1, Rsa1.0_00764.1_g00010.1, Rsa1.0_00841.1_g00010.1, Rsa1.0_01283.1_g00003.1, Rsa1.0_03612.1_g00004.1, Rsa1.0_03791.1_g00002.1, Rsa1.0_00101.1_g00040.1, Rsa1.0_02138.1_g00002.1, Rsa1.0_00033.1_g00001.1, Rsa1.0_01355.1_g00010.1, Rsa1.0_01302.1_g00006.1, Rsa1.0_02783.1_g00003.1, Rsa1.0_00278.1_g00011.1,
Rsa1.0_01272.1_g00003.1, Rsa1.0_01035.1_g00004.1, Rsa1.0_00234.1_g00001.1, Rsa1.0_02409.1_g00010.1, Rsa1.0_00343.1_g00005.1, Rsa1.0_01147.1_g00004.1, Rsa1.0_05884.1_g00003.1, Rsa1.0_00166.1_g00002.1, Rsa1.0_04786.1_g00004.1, Rsa1.0_00991.1_g00001.1, Rsa1.0_00010.1_g00043.1, Rsa1.0_00167.1_g00016.1, Rsa1.0_04741.1_g00002.1, Rsa1.0_00224.1_g00033.1, Rsa1.0_01569.1_g00009.1, Rsa1.0_03063.1_g00002.1, Rsa1.0_01545.1_g00006.1, Rsa1.0_00824.1_g00014.1, Rsa1.0_02691.1_g00007.1, Rsa1.0_00019.1_g00067.1, Rsa1.0_05599.1_g00003.1, Rsa1.0_00420.1_g00011.1, Rsa1.0_03191.1_g00001.1, Rsa1.0_05713.1_g00002.1, Rsa1.0_00986.1_g00007.1,
Rsa1.0_00162.1_g00006.1, Rsa1.0_01061.1_g00007.1, Rsa1.0_00627.1_g00008.1, Rsa1.0_00662.1_g00008.1, Rsa1.0_05117.1_g00002.1, Rsa1.0_01092.1_g00005.1, Rsa1.0_02551.1_g00006.1, Rsa1.0_01078.1_g00010.1, Rsa1.0_00253.1_g00035.1, Rsa1.0_00613.1_g00009.1, Rsa1.0_00016.1_g00132.1, Rsa1.0_03556.1_g00002.1, Rsa1.0_00157.1_g00045.1, Rsa1.0_01591.1_g00004.1, Rsa1.0_00050.1_g00031.1, Rsa1.0_00371.1_g00005.1, Rsa1.0_02248.1_g00003.1, Rsa1.0_01146.1_g00013.1, Rsa1.0_02650.1_g00004.1, Rsa1.0_00209.1_g00001.1, Rsa1.0_01026.1_g00015.1, Rsa1.0_00275.1_g00007.1, Rsa1.0_04574.1_g00002.1, Rsa1.0_00253.1_g00002.1, Rsa1.0_00454.1_g00013.1,
Rsa1.0_00409.1_g00028.1, Rsa1.0_00017.1_g00049.1, Rsa1.0_00879.1_g00005.1, Rsa1.0_00131.1_g00052.1, Rsa1.0_00001.1_g00006.1, Rsa1.0_00380.1_g00006.1, Rsa1.0_03149.1_g00005.1, Rsa1.0_00320.1_g00010.1, Rsa1.0_01323.1_g00007.1, Rsa1.0_01707.1_g00010.1, Rsa1.0_00675.1_g00011.1, Rsa1.0_00418.1_g00013.1, Rsa1.0_02911.1_g00002.1, Rsa1.0_00051.1_g00009.1, Rsa1.0_04886.1_g00003.1, Rsa1.0_00650.1_g00008.1, Rsa1.0_00078.1_g00018.1, Rsa1.0_00001.1_g00051.1, Rsa1.0_03410.1_g00001.1, Rsa1.0_02969.1_g00005.1, Rsa1.0_00098.1_g00022.1, Rsa1.0_01608.1_g00001.1, Rsa1.0_02735.1_g00002.1, Rsa1.0_00745.1_g00012.1, Rsa1.0_00407.1_g00010.1,
Rsa1.0_04894.1_g00004.1, Rsa1.0_00092.1_g00010.1, Rsa1.0_00028.1_g00005.1, Rsa1.0_00779.1_g00002.1, Rsa1.0_06365.1_g00003.1, Rsa1.0_00418.1_g00004.1, Rsa1.0_00262.1_g00003.1, Rsa1.0_00285.1_g00018.1, Rsa1.0_02626.1_g00001.1, Rsa1.0_02385.1_g00003.1, Rsa1.0_02969.1_g00004.1, Rsa1.0_00601.1_g00012.1, Rsa1.0_00775.1_g00016.1, Rsa1.0_00034.1_g00044.1, Rsa1.0_00040.1_g00052.1, Rsa1.0_00582.1_g00013.1, Rsa1.0_00083.1_g00025.1, Rsa1.0_04446.1_g00003.1, Rsa1.0_00083.1_g00035.1, Rsa1.0_01814.1_g00002.1, Rsa1.0_05217.1_g00007.1, Rsa1.0_00374.1_g00024.1, Rsa1.0_03634.1_g00010.1, Rsa1.0_06821.1_g00001.1, Rsa1.0_00537.1_g00010.1,
Rsa1.0_00270.1_g00011.1, Rsa1.0_02578.1_g00004.1, Rsa1.0_00615.1_g00005.1, Rsa1.0_00753.1_g00011.1, Rsa1.0_00039.1_g00031.1, Rsa1.0_00556.1_g00040.1, Rsa1.0_00089.1_g00060.1, Rsa1.0_00475.1_g00003.1, Rsa1.0_02139.1_g00008.1, Rsa1.0_03494.1_g00003.1, Rsa1.0_00886.1_g00005.1, Rsa1.0_00006.1_g00067.1, Rsa1.0_00755.1_g00006.1, Rsa1.0_00870.1_g00007.1, Rsa1.0_00119.1_g00057.1, Rsa1.0_01835.1_g00004.1, Rsa1.0_04153.1_g00001.1, Rsa1.0_00551.1_g00018.1, Rsa1.0_00207.1_g00017.1, Rsa1.0_00041.1_g00039.1, Rsa1.0_01035.1_g00005.1, Rsa1.0_03407.1_g00004.1, Rsa1.0_00005.1_g00050.1, Rsa1.0_00176.1_g00026.1, Rsa1.0_00293.1_g00008.1,
Rsa1.0_00329.1_g00009.1, Rsa1.0_00840.1_g00002.1, Rsa1.0_01744.1_g00002.1, Rsa1.0_01367.1_g00001.1, Rsa1.0_02435.1_g00002.1, Rsa1.0_02276.1_g00004.1, Rsa1.0_01102.1_g00006.1, Rsa1.0_03945.1_g00001.1, Rsa1.0_02506.1_g00007.1, Rsa1.0_00305.1_g00020.1, Rsa1.0_02000.1_g00005.1, Rsa1.0_04683.1_g00002.1, Rsa1.0_02034.1_g00009.1, Rsa1.0_02267.1_g00003.1, Rsa1.0_03787.1_g00001.1, Rsa1.0_00977.1_g00010.1, Rsa1.0_00152.1_g00028.1, Rsa1.0_00365.1_g00001.1, Rsa1.0_00210.1_g00004.1, Rsa1.0_00326.1_g00006.1, Rsa1.0_00588.1_g00013.1, Rsa1.0_03303.1_g00004.1, Rsa1.0_01078.1_g00011.1, Rsa1.0_00482.1_g00013.1, Rsa1.0_01970.1_g00004.1,
Rsa1.0_00939.1_g00017.1, Rsa1.0_00212.1_g00024.1, Rsa1.0_01850.1_g00001.1, Rsa1.0_04214.1_g00001.1, Rsa1.0_00016.1_g00004.1, Rsa1.0_00456.1_g00005.1, Rsa1.0_00351.1_g00008.1, Rsa1.0_00709.1_g00002.1, Rsa1.0_01485.1_g00005.1, Rsa1.0_00505.1_g00011.1, Rsa1.0_01988.1_g00003.1, Rsa1.0_00136.1_g00012.1, Rsa1.0_00252.1_g00009.1, Rsa1.0_02742.1_g00005.1, Rsa1.0_00653.1_g00015.1, Rsa1.0_00556.1_g00003.1, Rsa1.0_03738.1_g00008.1, Rsa1.0_00874.1_g00001.1, Rsa1.0_01188.1_g00008.1, Rsa1.0_03849.1_g00002.1, Rsa1.0_00033.1_g00048.1, Rsa1.0_00361.1_g00015.1, Rsa1.0_00001.1_g00061.1, Rsa1.0_01081.1_g00038.1, Rsa1.0_00285.1_g00005.1,
Rsa1.0_00647.1_g00006.1, Rsa1.0_00013.1_g00019.1, Rsa1.0_06790.1_g00001.1, Rsa1.0_02890.1_g00001.1, Rsa1.0_05980.1_g00002.1, Rsa1.0_00189.1_g00003.1, Rsa1.0_01990.1_g00009.1, Rsa1.0_00396.1_g00007.1, Rsa1.0_00483.1_g00005.1, Rsa1.0_01358.1_g00008.1, Rsa1.0_00825.1_g00002.1, Rsa1.0_05386.1_g00003.1, Rsa1.0_00347.1_g00008.1, Rsa1.0_01796.1_g00002.1, Rsa1.0_00272.1_g00017.1, Rsa1.0_00296.1_g00012.1, Rsa1.0_00087.1_g00119.1, Rsa1.0_00323.1_g00026.1, Rsa1.0_00383.1_g00019.1, Rsa1.0_01157.1_g00008.1, Rsa1.0_00008.1_g00048.1, Rsa1.0_00021.1_g00005.1, Rsa1.0_00108.1_g00075.1, Rsa1.0_01743.1_g00007.1, Rsa1.0_00693.1_g00010.1,
Rsa1.0_00340.1_g00034.1, Rsa1.0_00130.1_g00023.1, Rsa1.0_05229.1_g00001.1, Rsa1.0_00628.1_g00006.1, Rsa1.0_03480.1_g00004.1, Rsa1.0_05087.1_g00002.1, Rsa1.0_00188.1_g00006.1, Rsa1.0_03776.1_g00002.1, Rsa1.0_01431.1_g00010.1, Rsa1.0_01960.1_g00005.1, Rsa1.0_00377.1_g00001.1, Rsa1.0_01451.1_g00009.1, Rsa1.0_02299.1_g00007.1, Rsa1.0_00614.1_g00004.1, Rsa1.0_01938.1_g00005.1, Rsa1.0_00800.1_g00005.1, Rsa1.0_00588.1_g00008.1, Rsa1.0_00560.1_g00003.1, Rsa1.0_00451.1_g00033.1, Rsa1.0_00760.1_g00007.1, Rsa1.0_00017.1_g00105.1, Rsa1.0_00460.1_g00013.1, Rsa1.0_03631.1_g00002.1, Rsa1.0_00038.1_g00006.1, Rsa1.0_00578.1_g00009.1,
Rsa1.0_06971.1_g00001.1, Rsa1.0_06001.1_g00003.1, Rsa1.0_00158.1_g00024.1, Rsa1.0_03310.1_g00002.1, Rsa1.0_05127.1_g00004.1, Rsa1.0_00063.1_g00003.1, Rsa1.0_03691.1_g00003.1, Rsa1.0_03430.1_g00003.1, Rsa1.0_01507.1_g00003.1, Rsa1.0_02021.1_g00006.1, Rsa1.0_00414.1_g00006.1, Rsa1.0_00614.1_g00008.1, Rsa1.0_04243.1_g00002.1, Rsa1.0_03826.1_g00001.1, Rsa1.0_00082.1_g00006.1, Rsa1.0_00708.1_g00013.1, Rsa1.0_02030.1_g00002.1, Rsa1.0_00824.1_g00010.1, Rsa1.0_01060.1_g00010.1, Rsa1.0_00637.1_g00001.1, Rsa1.0_00016.1_g00128.1, Rsa1.0_00015.1_g00006.1, Rsa1.0_04699.1_g00003.1, Rsa1.0_02443.1_g00005.1, Rsa1.0_00538.1_g00007.1,
Rsa1.0_00247.1_g00010.1, Rsa1.0_03646.1_g00007.1, Rsa1.0_02220.1_g00004.1, Rsa1.0_05958.1_g00002.1, Rsa1.0_02251.1_g00003.1, Rsa1.0_03310.1_g00001.1, Rsa1.0_00178.1_g00010.1, Rsa1.0_00119.1_g00056.1, Rsa1.0_03302.1_g00006.1, Rsa1.0_00197.1_g00016.1, Rsa1.0_00618.1_g00005.1, Rsa1.0_01081.1_g00039.1, Rsa1.0_00153.1_g00005.1, Rsa1.0_01414.1_g00007.1, Rsa1.0_03848.1_g00004.1, Rsa1.0_00299.1_g00009.1, Rsa1.0_00186.1_g00002.1, Rsa1.0_00296.1_g00011.1, Rsa1.0_00179.1_g00064.1, Rsa1.0_02972.1_g00002.1, Rsa1.0_05719.1_g00003.1, Rsa1.0_01528.1_g00004.1, Rsa1.0_05506.1_g00003.1, Rsa1.0_02350.1_g00002.1, Rsa1.0_00955.1_g00004.1,
Rsa1.0_00175.1_g00021.1, Rsa1.0_00650.1_g00007.1, Rsa1.0_04211.1_g00003.1, Rsa1.0_02046.1_g00001.1, Rsa1.0_00796.1_g00006.1, Rsa1.0_04894.1_g00003.1, Rsa1.0_03521.1_g00011.1, Rsa1.0_00003.1_g00003.1, Rsa1.0_00059.1_g00003.1, Rsa1.0_00273.1_g00025.1, Rsa1.0_02784.1_g00003.1, Rsa1.0_06013.1_g00002.1, Rsa1.0_01602.1_g00003.1, Rsa1.0_00595.1_g00006.1, Rsa1.0_02280.1_g00009.1, Rsa1.0_01743.1_g00001.1, Rsa1.0_00865.1_g00008.1, Rsa1.0_02806.1_g00001.1, Rsa1.0_03207.1_g00002.1, Rsa1.0_00254.1_g00018.1, Rsa1.0_00935.1_g00006.1, Rsa1.0_03103.1_g00001.1, Rsa1.0_05355.1_g00001.1, Rsa1.0_03302.1_g00005.1, Rsa1.0_01365.1_g00006.1,
Rsa1.0_00188.1_g00004.1, Rsa1.0_00100.1_g00021.1, Rsa1.0_00228.1_g00013.1, Rsa1.0_01030.1_g00006.1, Rsa1.0_00307.1_g00014.1, Rsa1.0_04209.1_g00003.1, Rsa1.0_01903.1_g00002.1, Rsa1.0_02190.1_g00001.1, Rsa1.0_01094.1_g00004.1, Rsa1.0_06600.1_g00005.1, Rsa1.0_01257.1_g00006.1, Rsa1.0_02392.1_g00006.1, Rsa1.0_02040.1_g00002.1, Rsa1.0_00412.1_g00001.1, Rsa1.0_00383.1_g00016.1, Rsa1.0_00718.1_g00012.1, Rsa1.0_00326.1_g00012.1, Rsa1.0_01758.1_g00001.1, Rsa1.0_03647.1_g00001.1, Rsa1.0_03768.1_g00003.1

Targets with a motif in a conserved element (3244):
Rsa1.0_00001.1_g00026.1 Rsa1.0_00001.1_g00029.1 Rsa1.0_00001.1_g00036.1 Rsa1.0_00001.1_g00037.1 Rsa1.0_00001.1_g00040.1 Rsa1.0_00001.1_g00066.1 Rsa1.0_00001.1_g00071.1 Rsa1.0_00001.1_g00072.1 Rsa1.0_00001.1_g00084.1 Rsa1.0_00002.1_g00003.1 Rsa1.0_00002.1_g00009.1 Rsa1.0_00002.1_g00011.1 Rsa1.0_00002.1_g00047.1 Rsa1.0_00002.1_g00086.1 Rsa1.0_00002.1_g00100.1 Rsa1.0_00002.1_g00101.1 Rsa1.0_00002.1_g00103.1 Rsa1.0_00003.1_g00007.1 Rsa1.0_00003.1_g00022.1 Rsa1.0_00003.1_g00052.1 Rsa1.0_00003.1_g00055.1 Rsa1.0_00004.1_g00028.1 Rsa1.0_00005.1_g00005.1 Rsa1.0_00005.1_g00006.1 Rsa1.0_00005.1_g00008.1
Rsa1.0_00005.1_g00022.1 Rsa1.0_00005.1_g00052.1 Rsa1.0_00005.1_g00058.1 Rsa1.0_00006.1_g00004.1 Rsa1.0_00006.1_g00005.1 Rsa1.0_00006.1_g00024.1 Rsa1.0_00006.1_g00045.1 Rsa1.0_00006.1_g00047.1 Rsa1.0_00006.1_g00048.1 Rsa1.0_00006.1_g00064.1 Rsa1.0_00006.1_g00066.1 Rsa1.0_00007.1_g00011.1 Rsa1.0_00007.1_g00025.1 Rsa1.0_00008.1_g00014.1 Rsa1.0_00008.1_g00028.1 Rsa1.0_00008.1_g00047.1 Rsa1.0_00008.1_g00051.1 Rsa1.0_00008.1_g00052.1 Rsa1.0_00008.1_g00063.1 Rsa1.0_00008.1_g00064.1 Rsa1.0_00009.1_g00003.1 Rsa1.0_00009.1_g00004.1 Rsa1.0_00009.1_g00010.1 Rsa1.0_00009.1_g00038.1 Rsa1.0_00009.1_g00056.1
Rsa1.0_00009.1_g00057.1 Rsa1.0_00009.1_g00058.1 Rsa1.0_00010.1_g00002.1 Rsa1.0_00010.1_g00030.1 Rsa1.0_00010.1_g00041.1 Rsa1.0_00011.1_g00020.1 Rsa1.0_00011.1_g00036.1 Rsa1.0_00012.1_g00004.1 Rsa1.0_00012.1_g00010.1 Rsa1.0_00012.1_g00014.1 Rsa1.0_00012.1_g00015.1 Rsa1.0_00012.1_g00030.1 Rsa1.0_00013.1_g00005.1 Rsa1.0_00013.1_g00025.1 Rsa1.0_00013.1_g00026.1 Rsa1.0_00013.1_g00033.1 Rsa1.0_00014.1_g00006.1 Rsa1.0_00014.1_g00008.1 Rsa1.0_00014.1_g00015.1 Rsa1.0_00014.1_g00022.1 Rsa1.0_00014.1_g00023.1 Rsa1.0_00015.1_g00001.1 Rsa1.0_00015.1_g00022.1 Rsa1.0_00015.1_g00028.1 Rsa1.0_00015.1_g00033.1
Rsa1.0_00015.1_g00036.1 Rsa1.0_00015.1_g00038.1 Rsa1.0_00015.1_g00049.1 Rsa1.0_00015.1_g00057.1 Rsa1.0_00015.1_g00058.1 Rsa1.0_00015.1_g00061.1 Rsa1.0_00015.1_g00066.1 Rsa1.0_00015.1_g00071.1 Rsa1.0_00015.1_g00091.1 Rsa1.0_00016.1_g00001.1 Rsa1.0_00016.1_g00016.1 Rsa1.0_00016.1_g00033.1 Rsa1.0_00016.1_g00034.1 Rsa1.0_00016.1_g00041.1 Rsa1.0_00016.1_g00046.1 Rsa1.0_00016.1_g00047.1 Rsa1.0_00016.1_g00050.1 Rsa1.0_00016.1_g00051.1 Rsa1.0_00016.1_g00052.1 Rsa1.0_00016.1_g00058.1 Rsa1.0_00016.1_g00065.1 Rsa1.0_00016.1_g00066.1 Rsa1.0_00016.1_g00073.1 Rsa1.0_00016.1_g00078.1 Rsa1.0_00016.1_g00095.1
Rsa1.0_00016.1_g00098.1 Rsa1.0_00016.1_g00106.1 Rsa1.0_00016.1_g00112.1 Rsa1.0_00016.1_g00126.1 Rsa1.0_00017.1_g00002.1 Rsa1.0_00017.1_g00010.1 Rsa1.0_00017.1_g00013.1 Rsa1.0_00017.1_g00030.1 Rsa1.0_00017.1_g00053.1 Rsa1.0_00017.1_g00065.1 Rsa1.0_00017.1_g00069.1 Rsa1.0_00017.1_g00070.1 Rsa1.0_00017.1_g00079.1 Rsa1.0_00017.1_g00086.1 Rsa1.0_00017.1_g00095.1 Rsa1.0_00017.1_g00123.1 Rsa1.0_00017.1_g00125.1 Rsa1.0_00017.1_g00131.1 Rsa1.0_00017.1_g00134.1 Rsa1.0_00017.1_g00151.1 Rsa1.0_00017.1_g00160.1 Rsa1.0_00017.1_g00161.1 Rsa1.0_00017.1_g00162.1 Rsa1.0_00018.1_g00010.1 Rsa1.0_00018.1_g00029.1
Rsa1.0_00018.1_g00042.1 Rsa1.0_00018.1_g00047.1 Rsa1.0_00018.1_g00055.1 Rsa1.0_00018.1_g00057.1 Rsa1.0_00018.1_g00058.1 Rsa1.0_00018.1_g00062.1 Rsa1.0_00019.1_g00007.1 Rsa1.0_00019.1_g00024.1 Rsa1.0_00019.1_g00025.1 Rsa1.0_00019.1_g00027.1 Rsa1.0_00019.1_g00033.1 Rsa1.0_00019.1_g00035.1 Rsa1.0_00019.1_g00055.1 Rsa1.0_00019.1_g00075.1 Rsa1.0_00019.1_g00076.1 Rsa1.0_00020.1_g00008.1 Rsa1.0_00020.1_g00009.1 Rsa1.0_00020.1_g00018.1 Rsa1.0_00020.1_g00019.1 Rsa1.0_00020.1_g00033.1 Rsa1.0_00020.1_g00038.1 Rsa1.0_00020.1_g00047.1 Rsa1.0_00020.1_g00049.1 Rsa1.0_00020.1_g00053.1 Rsa1.0_00021.1_g00002.1
Rsa1.0_00021.1_g00031.1 Rsa1.0_00022.1_g00030.1 Rsa1.0_00022.1_g00042.1 Rsa1.0_00023.1_g00007.1 Rsa1.0_00023.1_g00014.1 Rsa1.0_00024.1_g00003.1 Rsa1.0_00024.1_g00012.1 Rsa1.0_00024.1_g00028.1 Rsa1.0_00025.1_g00006.1 Rsa1.0_00025.1_g00016.1 Rsa1.0_00025.1_g00048.1 Rsa1.0_00026.1_g00011.1 Rsa1.0_00027.1_g00058.1 Rsa1.0_00028.1_g00003.1 Rsa1.0_00028.1_g00008.1 Rsa1.0_00028.1_g00018.1 Rsa1.0_00028.1_g00020.1 Rsa1.0_00028.1_g00023.1 Rsa1.0_00028.1_g00026.1 Rsa1.0_00028.1_g00028.1 Rsa1.0_00028.1_g00036.1 Rsa1.0_00028.1_g00047.1 Rsa1.0_00029.1_g00001.1 Rsa1.0_00029.1_g00010.1 Rsa1.0_00029.1_g00019.1
